DNA Repair

Organism: Gallus gallus
Source: Reactome R-GGA-73894; GO: DNA repair (GO:0006281)

Inferred computationally, by protein orthology, from the curated human pathway; names of forms and residue numbers follow that pathway's proteins.

Contains the pathways:
- DNA Damage Bypass
- MMR
- Base Excision Repair
- Nucleotide Excision Repair
- Fanconi Anemia Pathway
- DNA Damage Reversal
- DNA Double-Strand Break Repair

References, PMID: 23175119, 10583946

Genes (sub-pathways included) (238): 5-MCDG, A0A8V0X4Y2, A0A8V0X772, A0A8V0YTN6, ABL1, ACTG1L, ACTL6A, ACTR5, ACTR8, ADPRHL2, ALKBH5, APBB1, AQR, ATM, ATR, ATRIP, BABAM1, BAP1, BARD1, BAZ1B, BLM, BRCA1, BRCA2, BRCC3, BRE, BRIP1, CCNA1, CCNA2, CCNH, CDK2, CDK7, CENPS, CETN2, CHD1L, CHEK1, CHEK2, CLSPN, COPS2, COPS3, COPS4, COPS5, COPS7B, COPS8, CUL4A, CUL4B, DCLRE1C, DDB1, DDB2, DNA2, DTL, ERCC3, ERCC4, ERCC5, ERCC6, ERCC8, EXO1, EYA1, EYA2, EYA3, EYA4, FAAP100, FAAP24, FAM175A, FANCA, FANCB, FANCC, FANCD2, FANCE, FANCF, FANCG, FANCI, FANCL, FANCM, FEN1, FIGNL1, FIRRM, FTO, GEN1, GPS1, GTF2H1, GTF2H2, GTF2H3, GTF2H5, H2AX, H2B-I, H2B-V, H2B-VII, H2B-VIII, H2BK1, H4-I, HERC2, HIST1H2B5L, HUS1, INO80, INO80B, INO80C, INO80D, ISY1, KDM4A, KDM4B, KPNA2, LIG1, LIG4, LOC107049018, LOC424727, MAD2L2, MAPK8, MBD4, MCRS1, MLH1, MNAT1, MPG, MRE11, MSH2, MSH3, MSH6, MUTYH, NBN, NEIL1, NEIL2, NEIL3, NFRKB, NHEJ1, NPLOC4, NTHL1, OGG1, PALB2, PARG, PARP1, PAXIP1, PCLAF, PCNA, PIAS1, PIAS3, PIAS4, PMS2, POLB, POLD2, POLD3, POLD4, POLE, POLE2, POLE3, POLE4, POLK, POLL, POLN, POLQ, POLR2B, POLR2C, POLR2D, POLR2E, POLR2F, POLR2H, POLR2I, POLR2L, PPIE, PRKDC, PRPF19, RAD1, RAD17, RAD18, RAD23A, RAD23B, RAD50, RAD51A, RAD51AP1, RAD51B, RAD51C, RAD51D, RAD52, RAD9B, RBBP8, RBX1, RCHY1, RCJMB04_19l10, RCJMB04_23b13, REV3L, RFC1, RFC2, RFC3, RFC4, RFC5, RIF1, RMI1, RMI2, RNF111, RNF168, RNF8, RPA1, RPA2, RPA3, RPS27A, RUVBL1, SIRT6, SLX4, SMARCA5, SMUG1, SPRTN, SUMO1, SUMO2, TCEA1, TDP1, TDP2, TIMELESS, TIPIN, TOP3A, TOPBP1, TP53BP1, TRIM25, UBA52, UBE2B, UBE2I, UBE2L3, UBE2N, UBE2V2, UFD1, UIMC1, UNG, USP1, USP10, USP43, USP7, UVSSA, VCP, WDR48, WHSC1, WRN, XPA, XPC, XRCC2, XRCC3, XRCC4, XRCC5, XRCC6, YY2, ZNF830, rad9